Tricarboxylic acid cycle in Mycetocola reblochoni REB411

Class: Carbohydrate metabolism. Proteins placed by automatic annotation (unreviewed entries).

Sub-pathway: succinyl-CoA from 2-oxoglutarate (dehydrogenase route)
Step 1 of 1: dihydrolipoyllysine-residue succinyltransferase (EC 2.3.1.61); oxoglutarate dehydrogenase (succinyl-transferring) (EC 1.2.4.2). Genes: FM119_10910 (A0A1R4K1A8)
  N(6)-[(R)-dihydrolipoyl]-L-lysyl-[protein] + succinyl-CoA = N(6)-[(R)-S(8)-succinyldihydrolipoyl]-L-lysyl-[protein] + CoA [RHEA:15213]
  N(6)-[(R)-lipoyl]-L-lysyl-[protein] + 2-oxoglutarate + H(+) = N(6)-[(R)-S(8)-succinyldihydrolipoyl]-L-lysyl-[protein] + CO2 [RHEA:12188]

Sub-pathway: succinate from succinyl-CoA (ligase route)
Step 1 of 1: succinate--CoA ligase (ADP-forming) (EC 6.2.1.5); succinate--CoA ligase (GDP-forming) (EC 6.2.1.4). Genes: sucD (FM119_12685, A0A1R4KB35), sucC (FM119_12680, A0A1R4KBI3)
  succinate + ATP + CoA = succinyl-CoA + ADP + phosphate [RHEA:17661]
  GTP + succinate + CoA = succinyl-CoA + GDP + phosphate [RHEA:22120]

Sub-pathway: fumarate from succinate (eukaryal route)
Step 1 of 1: succinate dehydrogenase (EC 1.3.5.1). Genes: FM119_07710 (A0A1R4JJ43)
  a quinone + succinate = fumarate + a quinol [RHEA:40523]

Sub-pathway: (S)-malate from fumarate
Step 1 of 1: fumarate hydratase (EC 4.2.1.2). Genes: fumC (FM119_00735, A0A1R4IAU0)
  (S)-malate = fumarate + H2O [RHEA:12460]

Sub-pathway: oxaloacetate from (S)-malate (quinone route)
Step 1 of 1: malate dehydrogenase (quinone) (EC 1.1.5.4). Genes: mqo (FM119_08155, A0A1R4JL87)
  (S)-malate + a quinone = a quinol + oxaloacetate [RHEA:46012]

Sub-pathway: isocitrate from oxaloacetate
Step 1 of 2: citrate synthase (unknown stereospecificity) (EC 2.3.3.16); citrate (Si)-synthase (EC 2.3.3.1). Genes: FM119_05945 (A0A1R4J870)
  oxaloacetate + acetyl-CoA + H2O = citrate + CoA + H(+) [RHEA:16845]
Step 2 of 2: aconitate hydratase (EC 4.2.1.3). Genes: FM119_11710 (A0A1R4K7B3)
  citrate = D-threo-isocitrate [RHEA:10336]
